One subsystem of EMBL GEMs Corynebacterium vitaeruminis DSM 20294, a genome-scale metabolic model of Corynebacterium vitaeruminis DSM 20294: 3 reactions and 2 genes.
The model file names no subsystems; reactions are grouped by the subsystem or pathway that their identifiers have in BiGG, VMH, KEGG or MetaCyc, so a group may be only a fragment of its pathway.

1. Starch hydrolysis by alpha-1,4-amylase and alpha-1,6 pullulanase
   499 H2O + Starch n=1200 repeat units (300 repeat units amylose, 900 repeat units amylopectin, corresponds to potatoe starch) -> 100 D-Glucose + 100 Maltose + 300 Maltotriose  (extracellular space)
   Genes: WP_025252599.1 and WP_038595166.1

2. Amylose hydrolysis by alpha-1,4-amylase
   199 H2O + Amylose (n=300 repeat units, alpha-1,4-glc) -> 100 D-Glucose + 100 Maltose  (extracellular space)
   Genes: WP_025252599.1

3. Pullulane hydrolysis by alpha-1,6 pullulanase and ?
   399 H2O + Pullulan (n=1200 repeat units, alpha-1,4 and alph-1,6 bounds) -> 400 Maltotriose  (extracellular space)
   Genes: WP_038595166.1

Subsystem: Starch metabolism